L-glutamate degradation IV

Organism: Lactuca sativa
Source: LettuceCyc enzyme list, placed on PMN pathways by enzyme name (computationally predicted pathway/genome database)

Identifier: PWY-4321
Synonyms: GABA shunt; 4-aminobutyrate shunt; γ-aminobutyrate shunt
Pathway class: L-glutamate Degradation
Evidence in the reference record: computational

Summary (from the reference record of this pathway):
4-aminobutanoate (GABA) is the major inhibitory neurotransmitter in the mammalian brain. Recent findings suggest that GABA has a role as a signal molecule in plants as well [PMID 15003233]. In both animals and plants GABA is produced by the cytosolic enzyme glutamate decarboxylase. GABA is degraded to succinate by the enzymes γ-aminobutyrate transaminase and NAD-dependent succinate semialdehyde dehydrogenase. The transamination of (GABA) with 2-oxoglutarate to form succinate semialdehyde was first discovered in mammalian brain [PMID 13044808]. The action of these three enzymes combined defines a short pathway known as the GABA shunt, since it channels glutamate into the the TCA cycle I (prokaryotic) bypassing two steps of that cycle. This eukaryotic pathway starts at the cytosol, where GABA is formed from glutamate. GABA then enters the mytochondrion, where the other two enzymes operate [PMID 15003233]. An alternative route of converting succinic semialdehyde is via the cytosolic enzyme γ-hydroxybutyrate dehydrogenase. The role of the alternative product 4-hydroxybutyrate in plants is unclear. While mammals only have 2-oxoglutarate-dependent GABA-transaminase (see GABA shunt), both 2-oxoglutarate-dependent and pyruvate-dependent GABA-transaminase activities have been detected in crude plant extracts. The physiological roles and significance of this pathway include: 1) Assimilates carbons from glutamate to succinate which then enters the TCA cycle and thus functions as part of the mechanism plants use to maintain the carbon-nitrogen balance; 2) Protects plants from oxidative stress by providing the mitochondrial respiratory chain with NADH and succinate, generated in the succinic semialdehyde dehydrogenase reaction; 3) Glutamate decarboxylase (GAD) is activated by acidic pH, and that the reaction catalyzed by GAD removes protons suggesting the pathway may also regulate the cytosolic pH balance; 4) The intermediate metabolite γ-aminobutyrate (GABA) is speculated to function as a nitrogen storage form, a deterrent of plant pathogen, an osmo-regulator, and a plant signal molecule involved in pollen tube growth. For a comprehensive review see [PMID 15003233].

Reactions in order:
1. L-glutamate + H+ => 4-aminobutanoate + CO2 (EC 4.1.1.15; GLUTDECARBOX-RXN)
   enzyme: glutamate decarboxylase A, encoded by LSAT_1_V5_GN_2_71561, LSAT_1_V5_GN_2_15261
2. 4-aminobutanoate + 2-oxoglutarate => succinate semialdehyde + L-glutamate (EC 2.6.1.19; GABATRANSAM-RXN)
   enzyme: 4-aminobutyrate aminotransferase, encoded by LSAT_1_V5_GN_8_37700, LSAT_1_V5_GN_2_64281
3. H+ + NADPH + succinate semialdehyde => NADP+ + 4-hydroxybutanoate (EC 1.1.1; RXN-11002)
   enzyme: succinate semialdehyde reductase (NADPH), encoded by LSAT_1_V5_GN_8_133760
4. 4-aminobutanoate + pyruvate => succinate semialdehyde + L-alanine (EC 2.6.1.96; RXN-6902)
   enzyme: gamma aminobutyrate transaminase, encoded by LSAT_1_V5_GN_8_37700, LSAT_1_V5_GN_2_64281
   follows step 1
5. succinate semialdehyde + H2O + NAD+ => succinate + NADH + 2 H+ (EC 1.2.1.24; SUCCINATE-SEMIALDEHYDE-DEHYDROGENASE-RXN)
   enzyme: succinate semialdehyde dehydrogenase (NAD+), encoded by LSAT_1_V5_GN_5_176021, LSAT_1_V5_GN_6_70701, LSAT_1_V5_GN_7_110980
   follows step 2

Genes (8): LSAT_1_V5_GN_2_71561, LSAT_1_V5_GN_2_15261, LSAT_1_V5_GN_8_37700, LSAT_1_V5_GN_2_64281, LSAT_1_V5_GN_8_133760, LSAT_1_V5_GN_5_176021, LSAT_1_V5_GN_6_70701, LSAT_1_V5_GN_7_110980
